Organism: Gemmata obscuriglobus. Proteins placed by automatic annotation (unreviewed entries).

Sub-pathway: 5-phospho-alpha-D-ribose 1-diphosphate from D-ribose 5-phosphate (route I)
Step 1 of 1: ribose-phosphate diphosphokinase (EC 2.7.6.1). Genes: prs (C1280_15845, A0A2Z3H9F8)
  D-ribose 5-phosphate + ATP = 5-phospho-alpha-D-ribose 1-diphosphate + AMP + H(+) [RHEA:15609]

Pathway: 5-phospho-alpha-D-ribose 1-diphosphate biosynthesis (metabolic intermediate biosynthesis) in Gemmata obscuriglobus.
